Pathway: Biosynthesis of various other secondary metabolites - Sodalis glossinidius
KEGG pathway sgl00997
Organism: Sodalis glossinidius (Prokaryotes > Bacteria > Enterobacteria > Sodalis)
Derived from the reference map by orthology, which does not show that the pathway is active here.
Class: Metabolism > Biosynthesis of other secondary metabolites

Reactions:
2-[(2-Aminoethylcarbamoyl)methyl]-2-hydroxybutanedioate => 2-[(L-Alanin-3-ylcarbamoyl)methyl]-3-(2-aminoethylcarbamoyl)-2-hydroxypropanoate. ATP + 2-[(2-Aminoethylcarbamoyl)methyl]-2-hydroxybutanedioate + L-2,3-Diaminopropanoate <=> AMP + Diphosphate + 2-[(L-Alanin-3-ylcarbamoyl)methyl]-3-(2-aminoethylcarbamoyl)-2-hydroxypropanoate (R12311, EC 6.3.2.55). Catalysed by 2-[(L-alanin-3-ylcarbamoyl)methyl]-3-(2-aminoethylcarbamoyl)-2-hydroxypropanoate/diaminobutyryl-citryl-ethanolamine synthase: SGP1_0041.
2-[(L-Alanin-3-ylcarbamoyl)methyl]-3-(2-aminoethylcarbamoyl)-2-hydroxypropanoate => Staphyloferrin B. ATP + 2-[(L-Alanin-3-ylcarbamoyl)methyl]-3-(2-aminoethylcarbamoyl)-2-hydroxypropanoate + 2-Oxoglutarate <=> AMP + Diphosphate + Staphyloferrin B (R12312, EC 6.3.2.56). Catalysed by staphyloferrin B/achromobactin synthase: SGP1_0039.
